Organism: Vibrio galatheae. Proteins placed by automatic annotation (unreviewed entries).

Other members. Genes: TW81_17685 (A0A0F4NEK9), TW81_06770 (A0A0F4NPL0)

Pathway: nitrate reduction (assimilation) (nitrogen metabolism) in Vibrio galatheae.
